# Nitrogen metabolism - Aerosticca soli
KEGG pathway rbd00910
Organism: Aerosticca soli (Prokaryotes > Bacteria > other Gammaproteobacteria > Aerosticca)
Genes are placed on KEGG's reference pathway by orthology. The organism may not use every step.
Only part of this genome's gene assignments is listed here.
Class: Metabolism > Energy metabolism

[Reactions]
  Nitrite => Nitric oxide. Nitric oxide + H2O + Ferricytochrome c <=> Nitrite + Ferrocytochrome c + H+ (R00783, EC 1.7.2.1). Catalysed by nitrite reductase (NO-forming): ALSL_2141.
  Nitrite => Nitric oxide. Nitric oxide + H2O + Oxidized azurin <=> Nitrite + Reduced azurin + H+ (R00785, EC 1.7.2.1). Catalysed by nitrite reductase (NO-forming): ALSL_2141.
  Ammonia => L-Glutamine. ATP + L-Glutamate + Ammonia <=> ADP + Orthophosphate + L-Glutamine (R00253, EC 6.3.1.2). Catalysed by glutamine synthetase: ALSL_0040.
  L-Glutamate <=> Ammonia. L-Glutamate + NAD+ + H2O <=> 2-Oxoglutarate + Ammonia + NADH + H+ (R00243, EC 1.4.1.2). Catalysed by glutamate dehydrogenase: ALSL_1598.
  L-Glutamate <=> Ammonia. L-Glutamate + NADP+ + H2O <=> 2-Oxoglutarate + Ammonia + NADPH + H+ (R00248, EC 1.4.1.13). Catalysed by glutamate synthase (NADPH) large chain: ALSL_2230; glutamate synthase (NADPH) small chain: ALSL_2229.
  L-Glutamine => L-Glutamate. 2 L-Glutamate + NADP+ <=> L-Glutamine + 2-Oxoglutarate + NADPH + H+ (R00114, EC 1.4.1.13). Catalysed by glutamate synthase (NADPH) large chain: ALSL_2230; glutamate synthase (NADPH) small chain: ALSL_2229.
  CO2 => HCO3-. HCO3- + H+ <=> CO2 + H2O (R10092, EC 4.2.1.1). Catalysed by carbonic anhydrase: ALSL_1385.
